Glycolysis in Salmonella enterica subsp. arizonae

Class: Carbohydrate degradation. Proteins placed by automatic annotation (unreviewed entries).

Sub-pathway: D-glyceraldehyde 3-phosphate and glycerone phosphate from D-glucose
Step 2 of 4: glucose-6-phosphate isomerase (EC 5.3.1.9). Genes: pgi_1 (NCTC7307_05290, A0A2X4TKA5)
  alpha-D-glucose 6-phosphate = beta-D-fructose 6-phosphate [RHEA:11816]
Step 3 of 4: 6-phosphofructokinase (EC 2.7.1.11). Genes: pfkA (NCTC7307_05434, A0A2X4TLB1)
  beta-D-fructose 6-phosphate + ATP = beta-D-fructose 1,6-bisphosphate + ADP + H(+) [RHEA:16109]
Step 4 of 4: fructose-bisphosphate aldolase (EC 4.1.2.13). Genes: fba (NCTC7307_00968, A0A2X4T215)
  beta-D-fructose 1,6-bisphosphate = D-glyceraldehyde 3-phosphate + dihydroxyacetone phosphate [RHEA:14729]

Sub-pathway: D-glyceraldehyde 3-phosphate from glycerone phosphate
Step 1 of 1: triose-phosphate isomerase (EC 5.3.1.1). Genes: tpiA (NCTC7307_05427, A0A2X4WVD6)
  D-glyceraldehyde 3-phosphate = dihydroxyacetone phosphate [RHEA:18585]

Sub-pathway: pyruvate from D-glyceraldehyde 3-phosphate
Step 3 of 5: phosphoglycerate mutase (2,3-diphosphoglycerate-dependent) (EC 5.4.2.11); phosphoglycerate mutase (2,3-diphosphoglycerate-independent) (EC 5.4.2.12). Genes: pmgI (NCTC7307_00139, A0A2X4SYW9), gpmA (NCTC7307_03799, A0A2X4TWS4)
  (2R)-2-phosphoglycerate = (2R)-3-phosphoglycerate [RHEA:15901]
Step 4 of 5: phosphopyruvate hydratase (EC 4.2.1.11). Genes: eno (NCTC7307_01132, A0A2X4WCL0)
  (2R)-2-phosphoglycerate = phosphoenolpyruvate + H2O [RHEA:10164]
Step 5 of 5: pyruvate kinase (EC 2.7.1.40). Genes: pykA (NCTC7307_02488, A0A2X4T8I6), pykF (NCTC7307_03133, A0A2X4TF58)
  pyruvate + ATP = phosphoenolpyruvate + ADP + H(+) [RHEA:18157]
